Pathway: Ferroptosis - Buceros rhinoceros silvestris (rhinoceros hornbill)
KEGG pathway brhi04216
Organism: Buceros rhinoceros silvestris (rhinoceros hornbill) (Eukaryotes > Animals > Birds > other Telluraves)
Projected from a reference pathway through KEGG orthologs, so not all of it need apply to this organism.
Class: Cellular Processes > Cell growth and death

Ferroptosis is a regulated form of cell death and characterized by a production of reactive oxygen species (ROS) from accumulated iron and lipid peroxidation. It can be induced by experimental compounds (e.g.,erastin, RSL3) or clinical drugs(e.g., sulfasalazine, sorafenib) in cancer cell and certain normal cells. It is involved in multiple physiological and pathological processes, such as cancer cell death, neurodegenerative disease, tissue damage and acute renal failure.

Interactions and regulation (reference wiring, genes placed by orthology)
- Erastin inhibits SLC7A11/104491028 [SLC7A11]/104492811 [SLC7A11].
- Sorafenib (USAN/INN) inhibits SLC7A11/104491028 [SLC7A11]/104492811 [SLC7A11].
- L-Glutamate inhibits SLC7A11/104491028 [SLC7A11]/104492811 [SLC7A11].
- Sulfasalazine (USP/INN) inhibits SLC7A11/104491028 [SLC7A11]/104492811 [SLC7A11].
- RSL3 inhibits GPX4.
- Fe3+ binds 104496873 [TF].
- 104496873 [TF] binds TFRC.
- TFRC binds 104496873 [TF].
- VDAC2/VDAC3 indirectly activates Hydroxyl radical/Hydrogen peroxide.
- Fe3+ binds FTH1.
- NCOA4 binds FTH1.

Genes
- 104491028: cystine/glutamate transporter-like [K13869]
- 104492811: cystine/glutamate transporter-like [K13869]
- SLC7A11 (104493249): cystine/glutamate transporter [K13869]
- GCLC (104495131): glutamate--cysteine ligase catalytic subunit [K11204; EC 6.3.2.2]
- GCLM (104488348): glutamate--cysteine ligase regulatory subunit [K11205]
- GSS (104499184): LOW QUALITY PROTEIN: glutathione synthetase [K21456; EC 6.3.2.3]
- GPX4 (104497570): phospholipid hydroperoxide glutathione peroxidase, mitochondrial [K05361; EC 1.11.1.12]
- ACSL3 (104491924): long-chain-fatty-acid--CoA ligase 3 isoform X1 [K01897; EC 6.2.1.3]
- ACSL6 (104492503): long-chain-fatty-acid--CoA ligase 6 isoform X1 [K01897; EC 6.2.1.3]
- ACSL5 (104493538): long-chain-fatty-acid--CoA ligase 5 isoform X1 [K01897; EC 6.2.1.3]
- ACSL1 (104494046): long-chain-fatty-acid--CoA ligase 1 isoform X1 [K01897; EC 6.2.1.3]
- ACSL4 (104501101): long-chain-fatty-acid--CoA ligase 4 [K01897; EC 6.2.1.3]
- LPCAT3 (104491855): lysophospholipid acyltransferase 5 [K13515; EC 2.3.1.23, 2.3.1.-]
- SAT1 (104494622): diamine acetyltransferase 1 [K00657; EC 2.3.1.57]
- 104496873: ovotransferrin-like [K14736]
- TFRC (104487834): transferrin receptor protein 1 [K06503]
- STEAP3 (104502231): metalloreductase STEAP3 [K10142; EC 1.16.1.-]
- SLC39A8 (104496099): zinc transporter ZIP8 [K14714]
- SLC39A14 (104493754): LOW QUALITY PROTEIN: zinc transporter ZIP14 [K14720]
- SLC40A1 (104501046): solute carrier family 40 member 1 [K14685]
- 104495513: ceruloplasmin-like [K13624; EC 1.16.3.1]
- FTH1 (104497186): LOW QUALITY PROTEIN: ferritin heavy chain [K00522; EC 1.16.3.1]
- 104490926: microtubule-associated proteins 1A/1B light chain 3C-like [K10435]
- MAP1LC3A (104494120): LOW QUALITY PROTEIN: microtubule-associated proteins 1A/1B light chain 3A [K10435]
- MAP1LC3B (104496998): microtubule-associated proteins 1A/1B light chain 3B [K10435]
- ATG5 (104495422): autophagy protein 5 isoform X1 [K08339]
- ATG7 (104490652): ubiquitin-like modifier-activating enzyme ATG7 [K08337]
- NCOA4 (104500132): nuclear receptor coactivator 4 [K09289]
- PRNP (104499804): major prion protein homolog [K05634]
- HMOX1 (104495099): heme oxygenase 1 [K00510; EC 1.14.14.18]
- VDAC2 (104493738): voltage-dependent anion-selective channel protein 2 isoform X1 [K15040]
- VDAC3 (104488264): voltage-dependent anion-selective channel protein 3 [K15041]
